Organism: Persicimonas caeni. Proteins placed by automatic annotation (unreviewed entries).

Sub-pathway: N(2)-acetyl-L-ornithine from L-glutamate
Step 2 of 4: acetylglutamate kinase (EC 2.7.2.8). Genes: FIV42_19440 (A0A4Y6PX90)
  N-acetyl-L-glutamate + ATP = N-acetyl-L-glutamyl 5-phosphate + ADP [RHEA:14629]
Step 3 of 4: N-acetyl-gamma-glutamyl-phosphate reductase (EC 1.2.1.38). Genes: argC (FIV42_19445, A0A4Y6PWZ5)
  N-acetyl-L-glutamate 5-semialdehyde + phosphate + NADP(+) = N-acetyl-L-glutamyl 5-phosphate + NADPH + H(+) [RHEA:21588]
Step 4 of 4: acetylornithine transaminase (EC 2.6.1.11). Genes: argD (FIV42_26540, A0A4Y6Q0R2)
  N(2)-acetyl-L-ornithine + 2-oxoglutarate = N-acetyl-L-glutamate 5-semialdehyde + L-glutamate [RHEA:18049]

Sub-pathway: carbamoyl phosphate from bicarbonate
Step 1 of 1: carbamoyl-phosphate synthase (glutamine-hydrolyzing) (EC 6.3.5.5). Genes: carA (FIV42_27355, A0A4Y6Q166)
  hydrogencarbonate + L-glutamine + 2 ATP + H2O = carbamoyl phosphate + L-glutamate + 2 ADP + phosphate + 2 H(+) [RHEA:18633]
  L-glutamine + H2O = L-glutamate + NH4(+) [RHEA:15889]
Step 1 of 1: carbamoyl-phosphate synthase (glutamine-hydrolyzing) (EC 6.3.5.5); carbamoyl-phosphate synthase (ammonia) (EC 6.3.4.16). Genes: carB (FIV42_29210, A0A4Y6Q3W6)
  hydrogencarbonate + L-glutamine + 2 ATP + H2O = carbamoyl phosphate + L-glutamate + 2 ADP + phosphate + 2 H(+) [RHEA:18633]
  hydrogencarbonate + NH4(+) + 2 ATP = carbamoyl phosphate + 2 ADP + phosphate + 2 H(+) [RHEA:18029]

Sub-pathway: L-arginine from L-ornithine and carbamoyl phosphate
Step 2 of 3: argininosuccinate synthase (EC 6.3.4.5). Genes: argG (FIV42_19430, A0A4Y6PWY5)
  L-citrulline + L-aspartate + ATP = 2-(N(omega)-L-arginino)succinate + AMP + diphosphate + H(+) [RHEA:10932]
Step 3 of 3: argininosuccinate lyase (EC 4.3.2.1). Genes: argH (FIV42_19450, A0A4Y6PWZ4)
  2-(N(omega)-L-arginino)succinate = fumarate + L-arginine [RHEA:24020]

Not placed at a step:
Member: N-acetylornithine carbamoyltransferase (EC 2.1.3.9). Genes: argF' (FIV42_19425, A0A4Y6PXW5)
  N(2)-acetyl-L-ornithine + carbamoyl phosphate = N(2)-acetyl-L-citrulline + phosphate + H(+) [RHEA:18609]
Member. Genes: argE' (FIV42_19435, A0A4Y6PXI4)
  N(2)-acetyl-L-citrulline + H2O = L-citrulline + acetate [RHEA:61092]

Pathway: L-arginine biosynthesis (amino-acid biosynthesis) in Persicimonas caeni.
